# Lipopolysaccharide biosynthesis - Halobacteriovorax marinus
KEGG pathway bmx00540
Organism: Halobacteriovorax marinus (Prokaryotes > Bacteria > Bdellovibrionota > Halobacteriovorax)
Derived from the reference map by orthology, which does not show that the pathway is active here.
Class: Metabolism > Glycan biosynthesis and metabolism

[KDO2-lipid A biosynthesis, Raetz pathway, LpxL-LpxM type (module M00060, partly present)]
Step 1: UDP-N-acetyl-alpha-D-glucosamine => UDP-3-O-(3-hydroxytetradecanoyl)-N-acetylglucosamine. (3R)-3-Hydroxytetradecanoyl-[acyl-carrier protein] + UDP-N-acetyl-alpha-D-glucosamine <=> Acyl-carrier protein + UDP-3-O-(3-hydroxytetradecanoyl)-N-acetylglucosamine (R04567, EC 2.3.1.129). Catalysed by UDP-N-acetylglucosamine acyltransferase: lpxA (BMS_0581).
Step 2: UDP-3-O-(3-hydroxytetradecanoyl)-N-acetylglucosamine => UDP-3-O-(3-hydroxytetradecanoyl)-D-glucosamine. UDP-3-O-(3-hydroxytetradecanoyl)-N-acetylglucosamine + H2O <=> UDP-3-O-(3-hydroxytetradecanoyl)-D-glucosamine + Acetate (R04587, EC 3.5.1.108). Catalysed by UDP-3-O-[3-hydroxymyristoyl] N-acetylglucosamine deacetylase: lpxC (BMS_3337).
Step 3: UDP-3-O-(3-hydroxytetradecanoyl)-D-glucosamine => UDP-2,3-bis(3-hydroxytetradecanoyl)glucosamine. UDP-3-O-(3-hydroxytetradecanoyl)-D-glucosamine + (3R)-3-Hydroxytetradecanoyl-[acyl-carrier protein] <=> UDP-2,3-bis(3-hydroxytetradecanoyl)glucosamine + Acyl-carrier protein (R04550, EC 2.3.1.191). Catalysed by UDP-3-O-[3-hydroxymyristoyl] glucosamine N-acyltransferase: lpxD (BMS_0579).
Step 4: UDP-2,3-bis(3-hydroxytetradecanoyl)glucosamine => Lipid X. UDP-2,3-bis(3-hydroxytetradecanoyl)glucosamine + H2O <=> UMP + Lipid X (R04549, EC 3.6.1.54). Catalysed by UDP-2,3-diacylglucosamine hydrolase: BMS_0084.
Step 5: UDP-2,3-bis(3-hydroxytetradecanoyl)glucosamine + Lipid X => Lipid A disaccharide. UDP-2,3-bis(3-hydroxytetradecanoyl)glucosamine + Lipid X <=> UDP + Lipid A disaccharide (R04606, EC 2.4.1.182). Catalysed by lipid-A-disaccharide synthase: BMS_0583.
Step 6: Lipid A disaccharide => 2,3,2'3'-Tetrakis(3-hydroxytetradecanoyl)-D-glucosaminyl-1,6-beta-D-glucosamine 1,4'-bisphosphate. ATP + Lipid A disaccharide <=> ADP + 2,3,2'3'-Tetrakis(3-hydroxytetradecanoyl)-D-glucosaminyl-1,6-beta-D-glucosamine 1,4'-bisphosphate (R04657, EC 2.7.1.130). Catalysed by tetraacyldisaccharide 4'-kinase: lpxK (BMS_0584).
Step 7: 2,3,2'3'-Tetrakis(3-hydroxytetradecanoyl)-D-glucosaminyl-1,6-beta-D-glucosamine 1,4'-bisphosphate => 3-Deoxy-D-manno-octulosonyl-lipid IV(A). 2,3,2'3'-Tetrakis(3-hydroxytetradecanoyl)-D-glucosaminyl-1,6-beta-D-glucosamine 1,4'-bisphosphate + CMP-3-deoxy-D-manno-octulosonate <=> 3-Deoxy-D-manno-octulosonyl-lipid IV(A) + CMP (R04658, EC 2.4.99.12). Catalysed by 3-deoxy-D-manno-octulosonic-acid transferase: BMS_1827.
Step 8: 3-Deoxy-D-manno-octulosonyl-lipid IV(A) => KDO2-lipid IVA. 3-Deoxy-D-manno-octulosonyl-lipid IV(A) + CMP-3-deoxy-D-manno-octulosonate <=> KDO2-lipid IVA + CMP (R05074, EC 2.4.99.13). Catalysed by 3-deoxy-D-manno-octulosonic-acid transferase: BMS_1827.
Step 9: KDO2-lipid IVA => Lauroyl-KDO2-lipid IV(A). Reaction R05146. No gene is listed for this step.
Step 10: Lauroyl-KDO2-lipid IV(A) => KDO2-lipid A. Reaction R05075. No gene is listed for this step.

[Further reactions]
  D-Arabinose 5-phosphate => 3-Deoxy-D-manno-octulosonate 8-phosphate. 3-Deoxy-D-manno-octulosonate 8-phosphate + Orthophosphate <=> Phosphoenolpyruvate + D-Arabinose 5-phosphate + H2O (R03254, EC 2.5.1.55). Catalysed by 2-dehydro-3-deoxyphosphooctonate aldolase (KDO 8-P synthase): kdsA (BMS_2533).
  3-Deoxy-D-manno-octulosonate 8-phosphate => 3-Deoxy-D-manno-octulosonate. 3-Deoxy-D-manno-octulosonate 8-phosphate + H2O <=> 3-Deoxy-D-manno-octulosonate + Orthophosphate (R03350, EC 3.1.3.45). Catalysed by 3-deoxy-D-manno-octulosonate 8-phosphate phosphatase (KDO 8-P phosphatase): BMS_2532.
  3-Deoxy-D-manno-octulosonate => CMP-3-deoxy-D-manno-octulosonate. CTP + 3-Deoxy-D-manno-octulosonate <=> Diphosphate + CMP-3-deoxy-D-manno-octulosonate (R03351, EC 2.7.7.38). Catalysed by 3-deoxy-manno-octulosonate cytidylyltransferase (CMP-KDO synthetase): BMS_2535.
  Sedoheptulose 7-phosphate <=> D-glycero-beta-D-manno-Heptose 7-phosphate (R05645, EC 5.3.1.28). Catalysed by D-sedoheptulose 7-phosphate isomerase: gmhA (BMS_0274), BMS_0398.
  D-glycero-beta-D-manno-Heptose 7-phosphate => D-glycero-beta-D-manno-Heptose 1,7-bisphosphate. ATP + D-glycero-beta-D-manno-Heptose 7-phosphate <=> ADP + D-glycero-beta-D-manno-Heptose 1,7-bisphosphate (R05646, EC 2.7.1.167). Catalysed by D-glycero-beta-D-manno-heptose-7-phosphate kinase: rfaE (BMS_1905).
  D-glycero-beta-D-manno-Heptose 1,7-bisphosphate => D-glycero-beta-D-manno-Heptose 1-phosphate. D-glycero-beta-D-manno-Heptose 1,7-bisphosphate + H2O <=> D-glycero-beta-D-manno-Heptose 1-phosphate + Orthophosphate (R05647, EC 3.1.3.82). Catalysed by D-glycero-D-manno-heptose 1,7-bisphosphate phosphatase: BMS_1935.
  D-glycero-beta-D-manno-Heptose 1-phosphate => ADP-D-glycero-beta-D-manno-heptose. ATP + D-glycero-beta-D-manno-Heptose 1-phosphate <=> Diphosphate + ADP-D-glycero-beta-D-manno-heptose (R05644, EC 2.7.7.70). Catalysed by D-glycero-beta-D-manno-heptose 1-phosphate adenylyltransferase: BMS_0079.
  ADP-D-glycero-beta-D-manno-heptose <=> ADP-L-glycero-beta-D-manno-heptose (R05176, EC 5.1.3.20). Catalysed by ADP-L-glycero-D-manno-heptose 6-epimerase: rfaD (BMS_2236).
  Sedoheptulose 7-phosphate <=> D-glycero-alpha-D-manno-Heptose 7-phosphate (R09769, EC 5.3.1.28). Catalysed by D-sedoheptulose 7-phosphate isomerase: gmhA, BMS_0398.
  D-glycero-alpha-D-manno-Heptose 7-phosphate => D-glycero-alpha-D-manno-Heptose 1,7-bisphosphate. D-glycero-alpha-D-manno-Heptose 7-phosphate + ATP <=> D-glycero-alpha-D-manno-Heptose 1,7-bisphosphate + ADP (R09770, EC 2.7.1.168). Catalysed by D-glycero-alpha-D-manno-heptose-7-phosphate kinase: BMS_0715.
  D-glycero-alpha-D-manno-Heptose 1,7-bisphosphate => D-glycero-alpha-D-manno-Heptose 1-phosphate. D-glycero-alpha-D-manno-Heptose 1,7-bisphosphate + H2O <=> D-glycero-alpha-D-manno-Heptose 1-phosphate + Orthophosphate (R09771, EC 3.1.3.83). Catalysed by D-glycero-D-manno-heptose 1,7-bisphosphate phosphatase: BMS_1935.
  D-Arabinose 5-phosphate <=> D-Ribulose 5-phosphate (R01530, EC 5.3.1.13). Catalysed by arabinose-5-phosphate isomerase: BMS_0616.
  3-Deoxy-D-manno-octulosonyl-lipid IV(A) + CMP-3-deoxy-D-manno-octulosonate <=> Di[3-deoxy-D-manno-octulosonyl]-lipid IV(A) + CMP (R06285, EC 2.4.99.13). Catalysed by 3-deoxy-D-manno-octulosonic-acid transferase: BMS_1827.

[Other genes on the map]
  BMS_0395: putative kipopolysaccharide biosynthesis protein [K02843; EC 2.4.99.24]
  BMS_0329: putative membrane protein [K02847; EC 2.4.99.26]
